Oxidative Phosphorylation in Saccharicrinis fermentans DSM 9555 JCM 21142
Subsystem of EMBL GEMs Saccharicrinis fermentans DSM 9555 JCM 21142, a genome-scale metabolic model of Saccharicrinis fermentans DSM 9555 JCM 21142. It holds 6 reactions and 9 genes.
The model file names no subsystems; reactions are grouped by the subsystem or pathway that their identifiers have in BiGG, VMH, KEGG or MetaCyc, so a group may be only a fragment of its pathway.

1. Cytochrome oxidase bd (ubiquinol-8: 2 protons)
   2 H+ [cytosol] + 0.5 O2 [cytosol] + Ubiquinol-8 [cytosol] → H2O [cytosol] + Ubiquinone-8 [cytosol] + 2 H+ [extracellular space]
   Genes: WP_027472631.1 and WP_027472632.1

2. Cytochrome oxidase bd (menaquinol-8: 2 protons) (periplasm)
   2 H+ [cytosol] + Menaquinol 8 [cytosol] + 0.5 O2 [cytosol] → H2O [cytosol] + Menaquinone 8 [cytosol] + 2 H+ [periplasm]
   Genes: WP_027472631.1 and WP_027472632.1

3. Cytochrome oxidase bd (ubiquinol-8: 2 protons) (periplasm)
   2 H+ [cytosol] + 0.5 O2 [cytosol] + Ubiquinol-8 [cytosol] → H2O [cytosol] + Ubiquinone-8 [cytosol] + 2 H+ [periplasm]
   Genes: WP_027472631.1 and WP_027472632.1

4. Glucose dehydrogenase (ubiquinone-8 as acceptor) (periplasm)
   Ubiquinone-8 [cytosol] + D-Glucose [periplasm] + H2O [periplasm] → Ubiquinol-8 [cytosol] + D-Gluconate [periplasm] + H+ [periplasm]
   Genes: WP_044213815.1

5. QRr
   H+ + NADPH + Ubiquinone → NADP+ + Ubiquinol  (cytosol)
   Genes: WP_027470403.1

6. Thioredoxin reductase (NADPH), EC 1.8.1.9
   H+ + NADPH + Oxidized thioredoxin → NADP+ + Reduced thioredoxin  (cytosol)
   Genes: WP_027470272.1 or WP_027473704.1 or WP_052343086.1 or WP_081735945.1 or (WP_027470272.1 and WP_081735945.1) or (WP_027472731.1 and WP_081735945.1)

Genes: WP_027472631.1, WP_027472632.1, WP_044213815.1, WP_027470403.1, WP_027470272.1, WP_027473704.1, WP_052343086.1, WP_081735945.1, WP_027472731.1